Lipoprotein biosynthesis (diacylglyceryl transfer) in Pandoraea terrigena

Class: Protein modification. Proteins placed by automatic annotation (unreviewed entries).

Member: phosphatidylglycerol--prolipoprotein diacylglyceryl transferase (EC 2.5.1.145). Genes: lgt (PTE31013_04588, A0A5E4YJM4)
  L-cysteinyl-[prolipoprotein] + a 1,2-diacyl-sn-glycero-3-phospho-(1'-sn-glycerol) = an S-1,2-diacyl-sn-glyceryl-L-cysteinyl-[prolipoprotein] + sn-glycerol 1-phosphate + H(+) [RHEA:56712]
